Protein biosynthesis > organelle machinery > mitochondrial ribosome > large ribosomal subunit proteome > component mtRPL14
Triticum aestivum, MapMan bin assignment (PLAZA 5.0)

Identifier: 17.7.1.1.13
Parent bin: Protein biosynthesis > organelle machinery > mitochondrial ribosome > large ribosomal subunit proteome

Genes assigned to this bin (6):
LOC123102118, LOC123042651, LOC123110257, LOC123055114, LOC123190961, LOC123119301
